# Hormone signaling - Hirundo rustica (Barn swallow)
KEGG pathway hrt04081
Organism: Hirundo rustica (Barn swallow) (Eukaryotes > Animals > Birds > Passeriformes)
Projected from a reference pathway through KEGG orthologs, so not all of it need apply to this organism.
Class: Environmental Information Processing > Signaling molecules and interaction

[Interactions and regulation (reference wiring, genes placed by orthology)]
* TRH activates TRHR/120760079 [TRHR].
* TRHR/120760079 [TRHR] activates GNA11 group (GNA11, GNB1, GNB3, GNB5, GNG2, GNG3, GNG4, GNG5, GNG7, GNG10, GNG12, GNG13, GNGT2, 120764798 [GNAQ], 120754537 [GNG11]).
* GNA11 group activates PLCB3/PLCB2/120751182 [PLCB].
* NPPA activates NPR1 and NPR3.
* NPR1 activates 3',5'-Cyclic GMP.
* 3',5'-Cyclic GMP activates PRKG1/PRKG2.
* NPR3 activates GNAI1 group (GNAI1, GNAI2, GNAI3, GNAO1, GNB1, GNB3, GNB5, GNG2, GNG3, GNG4, GNG5, GNG7, GNG10, GNG12, GNG13, GNGT2, 120754537 [GNG11]).
* GNAI1 group inhibits ADCY1 group (ADCY1, ADCY2, ADCY5, ADCY6, ADCY7, ADCY8, ADCY9).
* ADCY1 group activates 3',5'-Cyclic AMP.
* 3',5'-Cyclic AMP activates PRKACB.
* Urodilatin activates NPR3 and NPR1.
* SST activates SSTR1 group (SSTR1, SSTR3, SSTR4, SSTR5).
* SSTR1 group activates GNAI1 group.
* GNRH1/120752921 [GNRH] activates 120758845 [GNRHR]/120758904 [GNRHR].
* 120758845 [GNRHR]/120758904 [GNRHR] activates GNA11 group and GNAS group (GNAS, GNB1, GNB3, GNB5, GNG2, GNG3, GNG4, GNG5, GNG7, GNG10, GNG12, GNG13, GNGT2, 120754537 [GNG11]).
* GNAS group activates ADCY1 group.
* CRH/UCN3/120760191 [CRH] activates CRHR1/CRHR2.
* CRHR1/CRHR2 activates GNA11 group, GNAI1 group and GNAS group.
* GHRHR activates GNAS group.
* NPPC/120748936 [NPPC] activates NPR2 and NPR3.
* NPR2 activates 3',5'-Cyclic GMP.
* L-Noradrenaline/L-Adrenaline activates ADRA1A/ADRA1B/ADRA1D, ADRA2A/ADRA2C/120759273 [ADRA2C] and ADRB1/ADRB2/ADRB3.
* ADRB1/ADRB2/ADRB3 activates GNAS group and GNAI1 group.
* ADRA2A/ADRA2C/120759273 [ADRA2C] activates GNAI1 group.
* ADRA1A/ADRA1B/ADRA1D activates GNA11 group.
* HCRT activates HCRTR2.
* HCRTR2 activates GNA11 group and GNAS group.
* PRLH/120758907 [PRH] activates PRLHR/120753744 [PRLHR].
* PRLHR/120753744 [PRLHR] activates GNA11 group and GNAI1 group.
* AGT activates AGTR1 and AGTR2.
* AGTR2 activates GNAI1 group.
* GNAI1 group activates NOS1.
* AGTR1 activates GNA11 group.
* Dopamine activates DRD1/DRD5/120755869 [DRD5], DRD2/DRD3/DRD4 and the complex of DRD1 + DRD2.
* DRD2/DRD3/DRD4 activates GNAI1 group.
* DRD1/DRD5/120755869 [DRD5] activates GNAS group.
* DRD1 activates GNA11 group.
* DRD1 binds DRD2.
* PMCH activates 120761142 [MCHR1].
* 120761142 [MCHR1] activates GNA11 group and GNAI1 group.
* 120753163 [OXT] activates OXTR.
* OXTR activates GNA11 group.
* 120753108 [AVP] activates AVPR1A/AVPR1B and 120752335 [AVPR2].
* 120752335 [AVPR2] activates GNA11 group.
* AVPR1A/AVPR1B activates GNAS group.
* IGF1/IGF2 activates IGF1R.
* IGF1R activates IRS1/IRS2/IRS4.
* IRS1/IRS2/IRS4 activates PIK3CA group (PIK3CA, PIK3CB, PIK3CD, PIK3R3, PIK3R2, PIK3R1).
* INS activates INSR.
* INSR activates IRS1/IRS2/IRS4.
* GCG activates GCGR/120759627 [GCGR].
* GCGR/120759627 [GCGR] activates GNAS group and GNA11 group.
* PENK/PDYN activates OPRD1 group (OPRD1, OPRK1, OPRM1, OPRL1).
* OPRD1 group activates GNA11 group and GNAI1 group.
* TSHB/CGA activates TSHR.
* TSHR activates GNAS group and GNA11 group.
* GH1/120748920 [GH] activates GHR.
* GHR activates JAK2.
* JAK2 activates 120763830 [STAT5B].
* beta-Endorphin activates OPRD1 group.
* IAPP activates CALCR/RAMP2/RAMP3.
* CALCR/RAMP2/RAMP3 activates GNAS group.
* GHSR activates GNAS group and GNA11 group.
* FSHB/CGA activates FSHR.
* FSHR activates GNAS group.
* 3',5'-Cyclic AMP activates RAPGEF3/RAPGEF4.
* CGA activates LHCGR.
* LHCGR activates GNAS group and GNA11 group.
* alpha-Melanotropin/beta-Melanotropin/gamma-Melanotropin activates MC1R group (MC1R, MC2R, MC3R, MC4R, MC5R).
* MC1R group activates GNAS group, GNAI1 group and GNA11 group.
* Corticotropin activates MC1R group.
* 120763902 [GAST] activates CCKBR.
* CCKBR activates GNA11 group and GNA12 group (GNA12, GNA13, GNB1, GNB3, GNB5, GNG2, GNG3, GNG4, GNG5, GNG7, GNG10, GNG12, GNG13, GNGT2, 120754537 [GNG11]).
* GNA12 group activates RHOA.
* 120762435 [GUCA2] activates GUCY2C.
* GUCY2C activates 3',5'-Cyclic GMP.
* CCK/120750366 [CCK] activates CCKAR/CCKBR.
* CCKAR/CCKBR activates GNA11 group and GNA12 group.
* GIPR activates GNAS group.
* PRL activates PRLR.
* PRLR activates JAK2.
* JAK2 activates STAT3/120763830 [STAT5B].
* Triiodothyronine activates THRA/THRB.
* VIP activates VIPR2 group (VIPR2, 120753632 [VIPR1], 120756497 [VIPR1], 120766128 [VIPR1]).
* VIPR2 group activates GNAS group, GNAI1 group and GNA11 group.
* Glucagon-like peptide 1 activates GLP1R.
* GLP1R activates GNAS group and GNA11 group.
* CALCB activates CALCR.
* CALCR activates GNAS group, GNAI1 group and GNA11 group.
* Triiodothyronine activates ITGAV/ITGB3.
* ITGAV/ITGB3 activates PLCB3/PLCB2/120751182 [PLCB] and SRC.
* Thyroxine activates ITGAV/ITGB3.
* Calcitonin gene-related peptide 1/Calcitonin gene-related peptide 2 activates CALCR.
* 120762897 [MLN] activates MLNR.
* AMH activates AMHR2.
* AMHR2 activates SMAD1/SMAD5/SMAD9.
* AMHR2 binds ACVR1/BMPR1A/BMPR1B.
* SMAD1/SMAD5/SMAD9 activates SMAD4/120764293 [SMAD4].
* Estradiol-17beta activates ESR1/ESR2 and GPER1.
* GPER1 activates GNAS group.
* ESR1/ESR2 activates SRC.
* SRC activates PIK3CA group.
* PTH activates PTH1R/120763695 [PTH1R].
* PTH1R/120763695 [PTH1R] activates GNA11 group and GNAS group.
* PTHLH/120762966 [PTHLH] activates PTH1R/120763695 [PTH1R].
* ADIPOQ activates ADIPOR2/ADIPOR1.
* ADIPOR2/ADIPOR1 activates APPL1.
* APPL1 activates STK11.
* LEPR activates JAK2.

[Genes]
* PIK3CA (120756929): phosphatidylinositol 4,5-bisphosphate 3-kinase catalytic subunit alpha isoform [K00922; EC 2.7.1.153]
* PIK3CB (120757477): phosphatidylinositol 4,5-bisphosphate 3-kinase catalytic subunit beta isoform [K00922; EC 2.7.1.153]
* PIK3CD (120762378): LOW QUALITY PROTEIN: phosphatidylinositol 4,5-bisphosphate 3-kinase catalytic subunit delta isoform [K00922; EC 2.7.1.153]
* DIO1 (120756831): type I thyroxine 5'-deiodinase [K01562; EC 1.21.99.4]
* PIK3R3 (120756367): phosphatidylinositol 3-kinase regulatory subunit gamma isoform X1 [K02649]
* PIK3R2 (120763569): phosphatidylinositol 3-kinase regulatory subunit beta [K02649]
* PIK3R1 (120765192): phosphatidylinositol 3-kinase regulatory subunit alpha isoform X1 [K02649]
* ADRA1A (120764060): alpha-1A adrenergic receptor [K04135]
* ADRA1B (120759215): alpha-1B adrenergic receptor [K04136]
* ADRA1D (120752881): alpha-1D adrenergic receptor [K04137]
* ADRA2A (120755906): alpha-2A adrenergic receptor [K04138]
* ADRA2C (120752932): alpha-2C adrenergic receptor [K04140]
* 120759273: alpha-2B adrenergic receptor-like [K04140]
* ADRB1 (120756180): beta-1 adrenergic receptor [K04141]
* ADRB2 (120759315): beta-2 adrenergic receptor [K04142]
* ADRB3 (120764041): beta-3 adrenergic receptor [K04143]
* DRD1 (120759110): D(1A) dopamine receptor [K04144]
* DRD2 (120762648): D(2) dopamine receptor isoform X1 [K04145]
* DRD3 (120749547): D(3) dopamine receptor [K04146]
* DRD4 (120753743): D(4) dopamine receptor [K04147]
* AGTR1 (120757435): type-1 angiotensin II receptor [K04166]
* AGTR2 (120765460): type-2 angiotensin II receptor [K04167]
* CCKAR (120753106): cholecystokinin receptor type A [K04194]
* CCKBR (120748976): gastrin/cholecystokinin type B receptor [K04195]
* MC1R (131378620): melanocyte-stimulating hormone receptor [K04199]
* MC2R (120755549): adrenocorticotropic hormone receptor [K04200]
* MC3R (120760069): melanocortin receptor 3 [K04201]
* MC4R (120754432): melanocortin receptor 4 [K04202]
* MC5R (120753092): melanocortin receptor 5 isoform X1 [K04203]
* OPRD1 (120763008): delta-type opioid receptor [K04213]
* OPRK1 (120752853): kappa-type opioid receptor isoform X1 [K04214]
* OPRM1 (120750432): mu-type opioid receptor isoform X1 [K04215]
* OPRL1 (120760177): nociceptin receptor [K04216]
* SSTR1 (120754097): somatostatin receptor type 1 [K04217]
* SSTR3 (120751424): somatostatin receptor type 3 [K04219]
* SSTR4 (120750560): somatostatin receptor type 4 [K04220]
* SSTR5 (120759702): somatostatin receptor type 5 [K04221]
* AVPR1A (120751871): vasopressin V1a receptor [K04226]
* AVPR1B (120762976): vasopressin V1b receptor [K04227]
* 120752335: arg8-vasotocin receptor-like isoform X1 [K04228]
* OXTR (120758299): oxytocin receptor [K04229]
* HCRTR2 (120750722): orexin receptor type 2 [K04239]
* GPER1 (120759520): G-protein coupled estrogen receptor 1 [K04246]
* FSHR (120750457): follicle-stimulating hormone receptor isoform X1 [K04247]
* LHCGR (120749953): lutropin-choriogonadotropic hormone receptor isoform X1 [K04248]
* TSHR (120754110): thyrotropin receptor [K04249]
* 120758845: gonadotropin-releasing hormone II receptor-like [K04280]
* 120758904: gonadotropin-releasing hormone II receptor-like [K04280]
* TRHR (120755695): thyrotropin-releasing hormone receptor isoform X1 [K04282]
* 120760079: thyrotropin-releasing hormone receptor-like [K04282]
* GHSR (120757094): growth hormone secretagogue receptor type 1 isoform X1 [K04284]
* 120753744: prolactin-releasing peptide receptor-like [K04314]
* PRLHR (120755989): prolactin-releasing peptide receptor [K04314]
* 120761142: melanin-concentrating hormone receptor 1-like isoform X1 [K04320]
* PRKACB (120756314): cAMP-dependent protein kinase catalytic subunit beta isoform X1 [K04345; EC 2.7.11.11]
* GNA12 (120759457): guanine nucleotide-binding protein subunit alpha-12 [K04346]
* GNG12 (120756469): guanine nucleotide-binding protein G(I)/G(S)/G(O) subunit gamma-12 [K04347]
* RAPGEF4 (120754971): rap guanine nucleotide exchange factor 4 isoform X1 [K04351]
* JAK2 (120765234): tyrosine-protein kinase JAK2 [K04447; EC 2.7.10.2]
* 120764293: mothers against decapentaplegic homolog 4 [K04501]
* SMAD4 (120764918): mothers against decapentaplegic homolog 4 [K04501]
* RHOA (120758077): transforming protein RhoA [K04513]
* INS (120754549): insulin [K04526]
* INSR (120763323): insulin receptor [K04527; EC 2.7.10.1]
* GNAO1 (120757581): guanine nucleotide-binding protein G(o) subunit alpha [K04534]
* GNB1 (120762310): guanine nucleotide-binding protein G(I)/G(S)/G(T) subunit beta-1 [K04536]
* GNB5 (120758557): guanine nucleotide-binding protein subunit beta-5 [K04539]
* GNG3 (120748369): guanine nucleotide-binding protein G(I)/G(S)/G(O) subunit gamma-3 [K04540]
* GNG4 (120750402): guanine nucleotide-binding protein G(I)/G(S)/G(O) subunit gamma-4 [K04541]
* GNG5 (120756463): guanine nucleotide-binding protein G(I)/G(S)/G(O) subunit gamma-5 [K04542]
* GNG7 (120763338): guanine nucleotide-binding protein G(I)/G(S)/G(O) subunit gamma-7 [K04543]
* GNG10 (120765656): guanine nucleotide-binding protein G(I)/G(S)/G(O) subunit gamma-10 [K04545]
* 120754537: guanine nucleotide-binding protein G(I)/G(S)/G(O) subunit gamma-11 [K04546]
* GNG13 (120759775): guanine nucleotide-binding protein G(I)/G(S)/G(O) subunit gamma-13 [K04547]
* GNGT2 (120763814): guanine nucleotide-binding protein G(I)/G(S)/G(O) subunit gamma-T2 [K04549]
* CALCR (120755037): calcitonin receptor [K04576]
* CRHR1 (120763869): corticotropin-releasing factor receptor 1 isoform X1 [K04578]
* CRHR2 (120751901): corticotropin-releasing factor receptor 2 isoform X1 [K04579]
* GIPR (120748135): gastric inhibitory polypeptide receptor [K04580]
* GLP1R (120750860): glucagon-like peptide 1 receptor isoform X1 [K04581]
* 120759627: glucagon receptor-like isoform X1 [K04583]
* GCGR (120761075): glucagon receptor [K04583]
* GHRHR (120752491): growth hormone-releasing hormone receptor [K04584]
* PTH1R (120752579): parathyroid hormone/parathyroid hormone-related peptide receptor [K04585]
* 120763695: parathyroid hormone/parathyroid hormone-related peptide receptor-like [K04585]
* 120753632: vasoactive intestinal polypeptide receptor [K04589]
* 120756497: vasoactive intestinal polypeptide receptor 1-like [K04589]
* 120766128: vasoactive intestinal polypeptide receptor 1-like [K04589]
* VIPR2 (120755180): vasoactive intestinal polypeptide receptor 2 isoform X1 [K04590]
* GNAI1 (120751481): guanine nucleotide-binding protein G(i) subunit alpha [K04630]
* GNAI2 (120758216): guanine nucleotide-binding protein G(i) subunit alpha [K04630]
* GNAI3 (120762841): guanine nucleotide-binding protein G(i) subunit alpha [K04630]
* GNAS (120759928): guanine nucleotide-binding protein G(s) subunit alpha [K04632]
* 120764798: guanine nucleotide-binding protein G(q) subunit alpha [K04634]
* GNA11 (120763365): guanine nucleotide-binding protein subunit alpha-11 [K04635]
* GNA13 (120760940): guanine nucleotide-binding protein subunit alpha-13 isoform X1 [K04639]
* AMH (120763508): anti-mullerian hormone [K04665]
* AMHR2 (120764382): LOW QUALITY PROTEIN: anti-Muellerian hormone type-2 receptor [K04672; EC 2.7.11.30]
* BMPR1A (120755702): bone morphogenetic protein receptor type-1A [K04673; EC 2.7.11.30]
* ACVR1 (120755336): activin receptor type-1 [K04675; EC 2.7.11.30]
* SMAD1 (120752504): mothers against decapentaplegic homolog 1 [K04676]
* STAT3 (120763700): signal transducer and activator of transcription 3 [K04692]
* LEPR (120756443): leptin receptor [K05062]
* GHR (120765197): growth hormone receptor [K05080]
* PRLR (120765778): prolactin receptor [K05081]
* IGF1R (120758822): insulin-like growth factor 1 receptor isoform X1 [K05087; EC 2.7.10.1]
* 120750366: cholecystokinin-like [K05226]
* CCK (120754105): cholecystokinin [K05226]
* PMCH (120752346): pro-MCH [K05229]
* SST (120757134): somatostatin [K05237]
* 120753108: vasotocin-neurophysin VT-like [K05242]
* 120753163: neurophysin 1-like [K05243]
* HCRT (131378712): hypocretin neuropeptide precursor [K05246]
* FSHB (120754410): follitropin subunit beta [K05250]
* TSHB (120762755): thyrotropin subunit beta [K05251]
* 120752921: progonadoliberin-2 [K05252]
* GNRH1 (120764065): progonadoliberin-1 [K05252]
* TRH (120758170): thyrotropin releasing hormone isoform X1 [K05253]
* 120760191: corticoliberin-like [K05256]
* CRH (120762131): corticoliberin [K05256]
* UCN3 (120752305): urocortin-3 [K05257]
* GCG (120755164): pro-glucagon [K05259]
* PTH (120754229): parathyroid hormone [K05261]
* VIP (120750297): VIP peptides isoform X1 [K05264]
* 120762897: promotilin-like isoform X1 [K05265]
* MLNR (120748926): motilin receptor [K05266]
* 120758907: prolactin-releasing peptide [K05269]
* PRLH (131378585): prolactin-releasing peptide [K05269]
* 120748920: somatotropin-like [K05438]
* GH1 (120766129): somatotropin [K05438]
* PRL (120751706): prolactin isoform X1 [K05439]
* IGF1 (120752390): insulin-like growth factor 1 [K05459]
* THRA (120763825): thyroid hormone receptor alpha [K05547]
* SRC (120760123): proto-oncogene tyrosine-protein kinase Src isoform X1 [K05704; EC 2.7.10.2]
* DRD5 (120752988): D(1B) dopamine receptor [K05840]
* 120755869: D(1)-like dopamine receptor [K05840]
* PLCB3 (120747796): 1-phosphatidylinositol 4,5-bisphosphate phosphodiesterase beta-3 [K05858; EC 3.1.4.11]
* 120751182: 1-phosphatidylinositol 4,5-bisphosphate phosphodiesterase beta-1 isoform X1 [K05858; EC 3.1.4.11]
* PLCB2 (120753689): 1-phosphatidylinositol 4,5-bisphosphate phosphodiesterase beta-2 isoform X1 [K05858; EC 3.1.4.11]
* ITGAV (120754943): integrin alpha-V [K06487]
* ITGB3 (120763837): integrin beta-3 isoform X1 [K06493]
* THPO (120756971): thrombopoietin [K06854]
* IRS2 (120748563): insulin receptor substrate 2 isoform X1 [K07187]
* IRS4 (120761978): insulin receptor substrate 4 [K07187]
* ADIPOQ (120757296): adiponectin [K07296]
* ADIPOR2 (120751374): adiponectin receptor [K07297]
* ADIPOR1 (120762716): adiponectin receptor [K07297]
* STK11 (120763345): serine/threonine-protein kinase STK11 [K07298; EC 2.7.11.1]
* PRKG1 (120755631): cGMP-dependent protein kinase 1 isoform X1 [K07376; EC 2.7.11.12]
* GNB3 (120748510): guanine nucleotide-binding protein G(I)/G(S)/G(T) subunit beta-3 [K07825]
* GNG2 (120754601): guanine nucleotide-binding protein G(I)/G(S)/G(O) subunit gamma-2 [K07826]
* RAPGEF3 (120764425): Rap guanine nucleotide exchange factor 3 [K08014]
* IAPP (120752214): islet amyloid polypeptide isoform X1 [K08039]
* ADCY1 (120758617): adenylate cyclase type 1 [K08041; EC 4.6.1.1]
* ADCY2 (120758559): adenylate cyclase type 2 [K08042; EC 4.6.1.1]
* ADCY5 (120754848): adenylate cyclase type 5 [K08045; EC 4.6.1.1]
* ADCY6 (120764420): adenylate cyclase type 6 [K08046; EC 4.6.1.1]
* ADCY7 (120757744): adenylate cyclase type 7 isoform X1 [K08047; EC 4.6.1.1]
* ADCY8 (120751558): adenylate cyclase type 8 isoform X1 [K08048; EC 4.6.1.1]
* ADCY9 (120759456): adenylate cyclase type 9 isoform X1 [K08049; EC 4.6.1.1]
* SLC16A10 (120750225): MFS transporter, MCT family, solute carrier family 16 (monocarboxylic acid transporters), member 10 [K08187]
* THRB (120753931): thyroid hormone receptor beta isoform X1 [K08362]
* RAMP2 (120763838): receptor activity-modifying protein 2 [K08448]
* RAMP3 (120755384): receptor activity-modifying protein 3 isoform X1 [K08449]
* CGA (120749785): glycoprotein hormones alpha chain [K08522]
* ESR1 (120750476): estrogen receptor alpha [K08550]
* ESR2 (120754538): estrogen receptor beta [K08551]
* APPL1 (120758213): DCC-interacting protein 13-alpha isoform X1 [K08733]
* 120751660: solute carrier organic anion transporter family, member 1C [K08747]
* SLCO1C1 (120751794): solute carrier organic anion transporter family, member 1C [K08747]
* AGT (120749773): angiotensinogen [K09821]
* 120763830: signal transducer and activator of transcription 5B [K11224]
* GUCY2C (120751674): guanylyl cyclase C [K12320; EC 4.6.1.2]
* NPR1 (120764173): atrial natriuretic peptide receptor 1 [K12323; EC 4.6.1.2]
* NPR2 (120765621): atrial natriuretic peptide receptor 2 [K12324; EC 4.6.1.2]
* NPR3 (120765376): atrial natriuretic peptide clearance receptor [K12325]
* CALCB (120754196): calcitonin gene-related peptide 2 isoform X1 [K12332]
* NPPA (120762442): natriuretic peptide A [K12334]
* 120748936: natriuretic peptide C [K12336]
* NPPC (120757299): natriuretic peptide C [K12336]
* NOS1 (120760593): nitric oxide synthase 1 isoform X1 [K13240; EC 1.14.13.39]
* BMPR1B (120753373): bone morphogenetic protein receptor type-1B isoform X1 [K13578; EC 2.7.11.30]
* 120763902: gastrin [K13768]
* IGF2 (120754720): insulin-like growth factor II isoform X1 [K13769]
* SLC40A1 (120754986): solute carrier family 40 (iron-regulated transporter), member 1 [K14685]
* HEPHL1 (120748611): hephaestin [K14735; EC 1.16.3.1]
* HEPH (120765158): hephaestin [K14735; EC 1.16.3.1]
* PDYN (120759974): proenkephalin-B isoform X1 [K15840]
* IRS1 (120757352): insulin receptor substrate 1 [K16172]
* SMAD5 (120759122): mothers against decapentaplegic homolog 5 [K16790]
* SMAD9 (120748698): mothers against decapentaplegic homolog 9 [K16791]
* DIO2 (120754748): type II thyroxine 5'-deiodinase [K17904; EC 1.21.99.4]
* PENK (120752992): proenkephalin-A [K18832]
* PRKG2 (120753398): cGMP-dependent protein kinase 2 isoform X1 [K19477; EC 2.7.11.12]
* PTHLH (120752047): parathyroid hormone-related hormone [K22608]
* 120762966: parathyroid hormone-related hormone [K22608]
* 120762435: guanylate cyclase activator 2 [K25556]
